A KEGG organism pathway
Organism: Aureliella helgolandensis (Prokaryotes > Bacteria > Planctomycetota > Aureliella)
The steps and any description are KEGG's general ones. This genome's genes are matched to them by orthology.

## Reaction sequence 1 (genes listed for only part of it)
1) D-Glyceraldehyde 3-phosphate + Pyruvate <=> 1-Deoxy-D-xylulose 5-phosphate. Pyruvate + D-Glyceraldehyde 3-phosphate <=> 1-Deoxy-D-xylulose 5-phosphate + CO2 (R05636, EC 2.2.1.7). Catalysed by 1-deoxy-D-xylulose-5-phosphate synthase: dxs (Q31a_55790).
2) 1-Deoxy-D-xylulose 5-phosphate => 2-C-Methyl-D-erythritol 4-phosphate. 2-C-Methyl-D-erythritol 4-phosphate + NADP+ <=> 1-Deoxy-D-xylulose 5-phosphate + NADPH + H+ (R05688, EC 1.1.1.267). Catalysed by 1-deoxy-D-xylulose-5-phosphate reductoisomerase: dxr (Q31a_16280).
3) 2-C-Methyl-D-erythritol 4-phosphate => 4-(Cytidine 5'-diphospho)-2-C-methyl-D-erythritol. 2-C-Methyl-D-erythritol 4-phosphate + CTP <=> 4-(Cytidine 5'-diphospho)-2-C-methyl-D-erythritol + Diphosphate (R05633, EC 2.7.7.60). Catalysed by 2-C-methyl-D-erythritol 4-phosphate cytidylyltransferase: ispD (Q31a_21870).
4) 4-(Cytidine 5'-diphospho)-2-C-methyl-D-erythritol => 2-Phospho-4-(cytidine 5'-diphospho)-2-C-methyl-D-erythritol. 4-(Cytidine 5'-diphospho)-2-C-methyl-D-erythritol + ATP <=> 2-Phospho-4-(cytidine 5'-diphospho)-2-C-methyl-D-erythritol + ADP (R05634, EC 2.7.1.148). Catalysed by 4-diphosphocytidyl-2-C-methyl-D-erythritol kinase: ispE (Q31a_31440).
5) 2-Phospho-4-(cytidine 5'-diphospho)-2-C-methyl-D-erythritol => 2-C-Methyl-D-erythritol 2,4-cyclodiphosphate. 2-Phospho-4-(cytidine 5'-diphospho)-2-C-methyl-D-erythritol <=> 2-C-Methyl-D-erythritol 2,4-cyclodiphosphate + CMP (R05637, EC 4.6.1.12). Catalysed by 2-C-methyl-D-erythritol 2,4-cyclodiphosphate synthase: ispF (Q31a_61190).
6) 2-C-Methyl-D-erythritol 2,4-cyclodiphosphate => 1-Hydroxy-2-methyl-2-butenyl 4-diphosphate. 2-C-Methyl-D-erythritol 2,4-cyclodiphosphate + 2 Reduced ferredoxin <=> 1-Hydroxy-2-methyl-2-butenyl 4-diphosphate + H2O + 2 Oxidized ferredoxin (R08689, EC 1.17.7.1). Catalysed by (E)-4-hydroxy-3-methylbut-2-enyl-diphosphate synthase: ispG (Q31a_22900). Alternatively: 1-Hydroxy-2-methyl-2-butenyl 4-diphosphate + H2O + Oxidized flavodoxin <=> 2-C-Methyl-D-erythritol 2,4-cyclodiphosphate + Reduced flavodoxin (R10859, EC 1.17.7.3). Catalysed by (E)-4-hydroxy-3-methylbut-2-enyl-diphosphate synthase: ispG.
7) 1-Hydroxy-2-methyl-2-butenyl 4-diphosphate => Isopentenyl diphosphate. 1-Hydroxy-2-methyl-2-butenyl 4-diphosphate + 2 Reduced ferredoxin + 2 H+ <=> Isopentenyl diphosphate + 2 Oxidized ferredoxin + H2O (R05884, EC 1.17.7.4). Catalysed by 4-hydroxy-3-methylbut-2-en-1-yl diphosphate reductase: ispH (Q31a_62620).
8) Isopentenyl diphosphate <=> Dimethylallyl diphosphate. Reaction R01123. No gene is listed for this step.

## Reaction sequence 2
1) Dimethylallyl diphosphate + Isopentenyl diphosphate => Geranyl diphosphate. Dimethylallyl diphosphate + Isopentenyl diphosphate <=> Diphosphate + Geranyl diphosphate (R01658, EC 2.5.1.1). Catalysed by geranylgeranyl diphosphate synthase, type II: Q31a_55800.
2) Geranyl diphosphate + Isopentenyl diphosphate => trans,trans-Farnesyl diphosphate. Geranyl diphosphate + Isopentenyl diphosphate <=> Diphosphate + trans,trans-Farnesyl diphosphate (R02003, EC 2.5.1.10). Catalysed by geranylgeranyl diphosphate synthase, type II: Q31a_55800.
3) trans,trans-Farnesyl diphosphate + Isopentenyl diphosphate => Geranylgeranyl diphosphate. trans,trans-Farnesyl diphosphate + Isopentenyl diphosphate <=> Diphosphate + Geranylgeranyl diphosphate (R02061, EC 2.5.1.29). Catalysed by geranylgeranyl diphosphate synthase, type II: Q31a_55800.

## Further reactions
- trans-Anhydromevalonate 5-phosphate => Isopentenyl phosphate. trans-Anhydromevalonate 5-phosphate <=> Isopentenyl phosphate + CO2 (R12895, EC 4.1.1.126). Catalysed by flavin prenyltransferase: Q31a_08850.
- 1-Hydroxy-2-methyl-2-butenyl 4-diphosphate => Dimethylallyl diphosphate. Dimethylallyl diphosphate + 2 Oxidized ferredoxin + H2O <=> 1-Hydroxy-2-methyl-2-butenyl 4-diphosphate + 2 Reduced ferredoxin + 2 H+ (R08210, EC 1.17.7.4). Catalysed by 4-hydroxy-3-methylbut-2-en-1-yl diphosphate reductase: ispH.
- trans,trans-Farnesyl diphosphate => di-trans,poly-cis-Undecaprenyl diphosphate. trans,trans-Farnesyl diphosphate + 8 Isopentenyl diphosphate <=> di-trans,poly-cis-Undecaprenyl diphosphate + 8 Diphosphate (R06447, EC 2.5.1.31). Catalysed by undecaprenyl diphosphate synthase: Q31a_33610.
- trans,trans-Farnesyl diphosphate => all-trans-Octaprenyl diphosphate. trans,trans-Farnesyl diphosphate + 5 Isopentenyl diphosphate <=> all-trans-Octaprenyl diphosphate + 5 Diphosphate (R09248, EC 2.5.1.90). Catalysed by octaprenyl-diphosphate synthase: ispB (Q31a_49960).

The pathway described above: Terpenoid backbone biosynthesis - Aureliella helgolandensis
KEGG pathway ahel00900
Class: Metabolism > Metabolism of terpenoids and polyketides

Terpenoids, also known as isoprenoids, are a large class of natural products consisting of isoprene (C5) units. There are two biosynthetic pathways, the mevalonate pathway and the non-mevalonate pathway or the MEP/DOXP pathway, for the terpenoid building blocks: isopentenyl diphosphate (IPP) and dimethylallyl diphosphate (DMAPP). The action of prenyltransferases then generates higher-order building blocks: geranyl diphosphate (GPP), farsenyl diphosphate (FPP), and geranylgeranyl diphosphate (GGPP), which are the precursors of monoterpenoids (C10), sesquiterpenoids (C15), and diterpenoids (C20), respectively. Condensation of these building blocks gives rise to the precursors of sterols (C30) and carotenoids (C40). The MEP/DOXP pathway is absent in higher animals and fungi, but in green plants the MEP/DOXP and mevalonate pathways co-exist in separate cellular compartments. The MEP/DOXP pathway, operating in the plastids, is responsible for the formation of essential oil monoterpenes and linalyl acetate, some sesquiterpenes, diterpenes, and carotenoids and phytol. The mevalonate pathway, operating in the cytosol, gives rise to triterpenes, sterols, and most sesquiterpenes.
